Cytokinins-O-glucoside biosynthesis

Organism: Arachis hypogaea
Source: Plant Reactome R-AHY-1119473; GO: cytokinin biosynthetic process (GO:0009691)

Inferred computationally, by protein orthology, from the curated rice pathway; names of forms and residue numbers follow that pathway's proteins.

Part of: Hormone signaling, transport, and metabolism

Steps (the source gives no order):

1. trans-zeatin+UDP-D-glucose->trans-zeatin-O-glucoside+UDP
Inputs: trans-zeatin + UDP-Glc
Outputs: trans-zeatin-O-glucoside + UDP
Takes place in: cytosol
Catalyst: Trans-zeatin O-beta-D-glucosyltransferase, trans-zeatin O-beta-D-glucosyltransferase activity (EC 2.4.1.203)
Where:
  UDP-Glc = UDP-alpha-D-glucose(2-)
  Trans-zeatin O-beta-D-glucosyltransferase = any of Homologues of UDP-glucoronosyl and UDP-glucosyl transferase (LOC_OS02G11640.1), Homologues of UDP-glucoronosyl and UDP-glucosyl transferase domain containing protein (LOC_OS07G13770.1), Homologues of cytokinin-N-glucosyltransferase (LOC_OS07G13800.1), Homologues of cytokinin-O-glucosyltransferase 2 (LOC_OS04G25800.1), Homologues of flavonol-3-O-glycoside-7-O-glucosyltransferase 1 (LOC_OS01G08090.1)
  Homologues of UDP-glucoronosyl and UDP-glucosyl transferase (LOC_OS02G11640.1) = any of arahy.Tifrunner.gnm2.ann2.Ah05g019200, arahy.Tifrunner.gnm2.ann2.Ah15g019200
  Homologues of UDP-glucoronosyl and UDP-glucosyl transferase domain containing protein (LOC_OS07G13770.1) = any of LOC112702457, arahy.Tifrunner.gnm2.ann2.Ah13g064500, LOC112715453, LOC112715457, LOC112782585, LOC112765278, LOC112785790
  Homologues of cytokinin-N-glucosyltransferase (LOC_OS07G13800.1) = any of LOC112702457, arahy.Tifrunner.gnm2.ann2.Ah13g064500, LOC112715453, LOC112788714, LOC112715457, LOC112782585, LOC112765278, LOC112785790
  Homologues of cytokinin-O-glucosyltransferase 2 (LOC_OS04G25800.1) = any of LOC112800455, arahy.Tifrunner.gnm2.ann2.Ah15g059400
  Homologues of flavonol-3-O-glycoside-7-O-glucosyltransferase 1 (LOC_OS01G08090.1) = any of arahy.Tifrunner.gnm2.ann2.Ah02g401900, arahy.Tifrunner.gnm2.ann2.Ah12g470100

2. dihydrozeatin+UDP-D-glucose->dihydrozeatin-O-glucoside+UDP
Inputs: dihydrozeatin + UDP-Glc
Outputs: dihydrozeatin-O-glucoside + UDP
Takes place in: cytosol
Catalyst: Trans-zeatin O-beta-D-glucosyltransferase, glycosyltransferase activity (EC 2.4)

3. cis-zeatin+UDP-D-glucose->cis-zeatin-O-glucoside+UDP
Inputs: cis-zeatin + UDP-Glc
Outputs: cis-zeatin-O-glucoside + UDP
Takes place in: cytosol
Catalyst: Cis-zeatin O-beta-D-glucosyltransferase, cis-zeatin O-beta-D-glucosyltransferase activity (EC 2.4.1.215)
Where:
  Cis-zeatin O-beta-D-glucosyltransferase = any of Homologues of UDP-glucoronosyl and UDP-glucosyl transferase (LOC_OS02G11640.1), Homologues of cytokinin-N-glucosyltransferase (LOC_OS07G13800.1), Homologues of cytokinin-O-glucosyltransferase 2 (LOC_OS04G25800.1), Homologues of flavonol-3-O-glycoside-7-O-glucosyltransferase 1 (LOC_OS01G08090.1)

4. dihydrozeatin-9-N-glucoside+UDP-D-glucose->dihydrozeatin-9-N-glucoside-O-glucoside+UDP
Inputs: dihydrozeatin-9-N-glucoside + UDP-Glc
Outputs: dihydrozeatin-9-N-glucoside-O-glucoside + UDP
Takes place in: cytosol
Catalyst: Trans-zeatin O-beta-D-glucosyltransferase, glycosyltransferase activity (EC 2.4)
Where:
  dihydrozeatin-9-N-glucoside = 9-(alpha-D-glucosyl)dihydrozeatin

Participating genes (14): LOC112702457, LOC112715453, LOC112715457, LOC112765278, LOC112782585, LOC112785790, LOC112788714, LOC112800455, arahy.Tifrunner.gnm2.ann2.Ah02g401900, arahy.Tifrunner.gnm2.ann2.Ah05g019200, arahy.Tifrunner.gnm2.ann2.Ah12g470100, arahy.Tifrunner.gnm2.ann2.Ah13g064500, arahy.Tifrunner.gnm2.ann2.Ah15g019200, arahy.Tifrunner.gnm2.ann2.Ah15g059400